Organism: Homo sapiens
Evidence: text mining, prediction, high-throughput screens or automatic expansion of pathway diagrams; not curated as such by hand

Text-mined or predicted regulation:
- Transcription factors without a cited paper, each regulates transcription of [this gene product]: CEBPA, CTCF, EGR1, FOS, GATA3, SOX2, STAT1, TFAP2C [PAZAR, DoRothEA confidence D]; EP300 [ENCODE-distal]; FOXA1, HNF4A [ARACNe-GTEx, PAZAR, DoRothEA confidence D]; FOXP1 [JASPAR, PAZAR, DoRothEA confidence C]; SRF [ENCODE-proximal, HOCOMOCO, JASPAR, ReMap, DoRothEA confidence C]

Intercellular roles and location: intracellular

Target: CAPN13
Identifier: Q6MZZ7
Protein name: Calpain-13